Aminoacyl-tRNA synthetases in Mycolicibacter sinensis JDM601

Genome GCF_000214155.1 (Actinomycetota); 21 of 26 orthologous groups present.

- AlaS, Alanyl-tRNA synthetase (COG0013; EC 6.1.1.7): JDM601_RS11770 (WP_013829272.1, 901 aa)
  tRNA(Ala) + L-alanine + ATP = L-alanyl-tRNA(Ala) + AMP + diphosphate
- ArgS, Arginyl-tRNA synthetase (COG0018; EC 6.1.1.19): JDM601_RS06490 (WP_013828232.1, 548 aa)
  tRNA(Arg) + L-arginine + ATP = L-arginyl-tRNA(Arg) + AMP + diphosphate
- AspS, Aspartyl-tRNA synthetase (COG0173; EC 6.1.1.12): JDM601_RS11840 (WP_013829286.1, 589 aa)
  tRNA(Asp) + L-aspartate + ATP = L-aspartyl-tRNA(Asp) + AMP + diphosphate
- CysS, Cysteinyl-tRNA synthetase (COG0215; EC 6.1.1.16): JDM601_RS08965 (WP_013828708.1, 411 aa), JDM601_RS19330 (WP_013830794.1, 469 aa)
  tRNA(Cys) + L-cysteine + ATP = L-cysteinyl-tRNA(Cys) + AMP + diphosphate
- GatA, Asp-tRNAAsn/Glu-tRNAGln amidotransferase A subunit or related amidase (COG0154; EC 6.3.5.7): JDM601_RS02410 (WP_041316912.1, 485 aa), JDM601_RS07900 (WP_013828498.1, 482 aa), JDM601_RS13120 (WP_013829539.1, 469 aa), JDM601_RS13590 (WP_013829631.1, 457 aa), JDM601_RS13750 (WP_041318324.1, 496 aa)
  L-glutamyl-tRNA(Gln) + L-glutamine + ATP + H2O = L-glutaminyl-tRNA(Gln) + L-glutamate + ADP + phosphate + H(+)
- GatB, Asp-tRNAAsn/Glu-tRNAGln amidotransferase B subunit (COG0064): JDM601_RS13720 (WP_013829657.1, 500 aa)
- GatC, Asp-tRNAAsn/Glu-tRNAGln amidotransferase C subunit (COG0721): JDM601_RS13755 (WP_013829664.1, 99 aa)
- GRS1, Glycyl-tRNA synthetase (COG0423; EC 6.1.1.14): JDM601_RS07940 (WP_013828506.1, 465 aa)
  tRNA(Gly) + glycine + ATP = glycyl-tRNA(Gly) + AMP + diphosphate
- HisS, Histidyl-tRNA synthetase (COG0124; EC 6.1.1.21): JDM601_RS11900 (WP_013829297.1, 420 aa)
  tRNA(His) + L-histidine + ATP = L-histidyl-tRNA(His) + AMP + diphosphate + H(+)
- IleS, Isoleucyl-tRNA synthetase (COG0060; EC 6.1.1.5): JDM601_RS11030 (WP_013829122.1, 1048 aa)
  tRNA(Ile) + L-isoleucine + ATP = L-isoleucyl-tRNA(Ile) + AMP + diphosphate
- LeuS, Leucyl-tRNA synthetase (COG0495; EC 6.1.1.4): JDM601_RS21565 (WP_049792979.1, 958 aa)
  tRNA(Leu) + L-leucine + ATP = L-leucyl-tRNA(Leu) + AMP + diphosphate
- LysU, Lysyl-tRNA synthetase (class II) (COG1190; EC 6.1.1.6): JDM601_RS19405 (WP_013830811.1, 511 aa)
  tRNA(Lys) + L-lysine + ATP = L-lysyl-tRNA(Lys) + AMP + diphosphate
- MetG, Methionyl-tRNA synthetase (COG0143; EC 6.1.1.10): JDM601_RS04850 (WP_041319583.1, 513 aa)
  tRNA(Met) + L-methionine + ATP = L-methionyl-tRNA(Met) + AMP + diphosphate
- PheS, Phenylalanyl-tRNA synthetase alpha subunit (COG0016; EC 6.1.1.20): JDM601_RS09240 (WP_013828763.1, 350 aa)
  tRNA(Phe) + L-phenylalanine + ATP = L-phenylalanyl-tRNA(Phe) + AMP + diphosphate + H(+)
- PheT, Phenylalanyl-tRNA synthetase beta subunit (COG0072; EC 6.1.1.20): JDM601_RS09245 (WP_013828764.1, 828 aa)
  tRNA(Phe) + L-phenylalanine + ATP = L-phenylalanyl-tRNA(Phe) + AMP + diphosphate + H(+)
- ProS, Prolyl-tRNA synthetase (COG0442; EC 6.1.1.15): JDM601_RS12920 (WP_013829499.1, 585 aa)
  tRNA(Pro) + L-proline + ATP = L-prolyl-tRNA(Pro) + AMP + diphosphate
- SerS, Seryl-tRNA synthetase (COG0172; EC 6.1.1.11): JDM601_RS20680 (WP_013831064.1, 420 aa)
  (1) tRNA(Ser) + L-serine + ATP = L-seryl-tRNA(Ser) + AMP + diphosphate + H(+). (2) tRNA(Sec) + L-serine + ATP = L-seryl-tRNA(Sec) + AMP + diphosphate + H(+)
- TrpS, Tryptophanyl-tRNA synthetase (COG0180; EC 6.1.1.2): JDM601_RS15845 (WP_013830088.1, 340 aa)
  tRNA(Trp) + L-tryptophan + ATP = L-tryptophyl-tRNA(Trp) + AMP + diphosphate + H(+)
- TyrS, Tyrosyl-tRNA synthetase (COG0162; EC 6.1.1.1): JDM601_RS09340 (WP_013828783.1, 426 aa)
  tRNA(Tyr) + L-tyrosine + ATP = L-tyrosyl-tRNA(Tyr) + AMP + diphosphate + H(+)
- ThrS, Threonyl-tRNA synthetase (COG0441; EC 6.1.1.3): JDM601_RS12045 (WP_013829327.1, 686 aa)
  tRNA(Thr) + L-threonine + ATP = L-threonyl-tRNA(Thr) + AMP + diphosphate + H(+)
- ValS, Valyl-tRNA synthetase (COG0525; EC 6.1.1.9): JDM601_RS07385 (WP_013828395.1, 883 aa)
  tRNA(Val) + L-valine + ATP = L-valyl-tRNA(Val) + AMP + diphosphate
Not found in this genome: AsnS (COG0017), GlyS (COG0751), GlyQ (COG0752), LysS (COG1384), SepRS (COG2024)
